L-methionine biosynthesis via de novo pathway in Leptospira fainei serovar Hurstbridge str. BUT 6

Class: Amino-acid biosynthesis. Proteins placed by automatic annotation (unreviewed entries).

Sub-pathway: L-homoserine from L-aspartate
Step 1 of 3: aspartate kinase (EC 2.7.2.4). Genes: LEP1GSC058_3929 (S3UY85)
  L-aspartate + ATP = 4-phospho-L-aspartate + ADP [RHEA:23776]
Step 3 of 3: homoserine dehydrogenase (EC 1.1.1.3). Genes: LEP1GSC058_3686 (S3UUB3)
  L-homoserine + NADP(+) = L-aspartate 4-semialdehyde + NADPH + H(+) [RHEA:15761]

Sub-pathway: L-methionine from L-homocysteine (MetH route)
Step 1 of 1: methionine synthase (EC 2.1.1.13). Genes: metH (LEP1GSC058_1037, S3UWJ9)
  (6S)-5-methyl-5,6,7,8-tetrahydrofolate + L-homocysteine = (6S)-5,6,7,8-tetrahydrofolate + L-methionine [RHEA:11172]

Sub-pathway: O-acetyl-L-homoserine from L-homoserine
Step 1 of 1: homoserine O-acetyltransferase (EC 2.3.1.31). Genes: metX (LEP1GSC058_2183, S3W599)
  L-homoserine + acetyl-CoA = O-acetyl-L-homoserine + CoA [RHEA:13701]

Not placed at a step:
Other members. Genes: asd (LEP1GSC058_1093, S3UWA7)
